S-adenosyl-L-methionine biosynthesis in Psittacicella melopsittaci

Class: Amino-acid biosynthesis. Proteins placed by automatic annotation (unreviewed entries).

Sub-pathway: S-adenosyl-L-methionine from L-methionine
Step 1 of 1: methionine adenosyltransferase (EC 2.5.1.6). Genes: metK (CJP74_07210, A0A3A1XZL2)
  L-methionine + ATP + H2O = S-adenosyl-L-methionine + phosphate + diphosphate [RHEA:21080]
